Organism: Raphanus sativus
Source: PlantRegMap
Method: promoter motif matches that lie in conserved elements or pass the FunTFBS conservation filter

Targets with a functional binding site (FunTFBS) (10):
Rsa1.0_00033.1_g00056.1, Rsa1.0_00114.1_g00006.1, Rsa1.0_00215.1_g00007.1, Rsa1.0_00263.1_g00023.1, Rsa1.0_00366.1_g00001.1, Rsa1.0_00441.1_g00014.1, Rsa1.0_00593.1_g00005.1, Rsa1.0_01033.1_g00001.1, Rsa1.0_01778.1_g00005.1, Rsa1.0_01838.1_g00002.1

Targets with a motif in a conserved element (109):
Rsa1.0_00008.1_g00077.1, Rsa1.0_00028.1_g00007.1, Rsa1.0_00030.1_g00017.1, Rsa1.0_00032.1_g00021.1, Rsa1.0_00034.1_g00005.1, Rsa1.0_00046.1_g00031.1, Rsa1.0_00056.1_g00030.1, Rsa1.0_00058.1_g00014.1, Rsa1.0_00075.1_g00013.1, Rsa1.0_00085.1_g00012.1, Rsa1.0_00089.1_g00047.1, Rsa1.0_00116.1_g00050.1, Rsa1.0_00119.1_g00016.1, Rsa1.0_00136.1_g00027.1, Rsa1.0_00141.1_g00026.1, Rsa1.0_00163.1_g00015.1, Rsa1.0_00165.1_g00004.1, Rsa1.0_00170.1_g00009.1, Rsa1.0_00179.1_g00059.1, Rsa1.0_00213.1_g00020.1, Rsa1.0_00224.1_g00010.1, Rsa1.0_00230.1_g00005.1, Rsa1.0_00236.1_g00005.1, Rsa1.0_00294.1_g00008.1, Rsa1.0_00333.1_g00019.1,
Rsa1.0_00377.1_g00005.1, Rsa1.0_00387.1_g00006.1, Rsa1.0_00411.1_g00015.1, Rsa1.0_00421.1_g00009.1, Rsa1.0_00426.1_g00015.1, Rsa1.0_00466.1_g00007.1, Rsa1.0_00471.1_g00011.1, Rsa1.0_00471.1_g00018.1, Rsa1.0_00489.1_g00009.1, Rsa1.0_00503.1_g00001.1, Rsa1.0_00530.1_g00003.1, Rsa1.0_00532.1_g00004.1, Rsa1.0_00566.1_g00017.1, Rsa1.0_00581.1_g00005.1, Rsa1.0_00582.1_g00005.1, Rsa1.0_00582.1_g00018.1, Rsa1.0_00582.1_g00019.1, Rsa1.0_00602.1_g00011.1, Rsa1.0_00647.1_g00006.1, Rsa1.0_00656.1_g00003.1, Rsa1.0_00667.1_g00014.1, Rsa1.0_00706.1_g00007.1, Rsa1.0_00734.1_g00012.1, Rsa1.0_00757.1_g00008.1, Rsa1.0_00810.1_g00002.1,
Rsa1.0_00816.1_g00004.1, Rsa1.0_00902.1_g00005.1, Rsa1.0_00909.1_g00008.1, Rsa1.0_00928.1_g00005.1, Rsa1.0_00956.1_g00007.1, Rsa1.0_01016.1_g00021.1, Rsa1.0_01027.1_g00008.1, Rsa1.0_01038.1_g00008.1, Rsa1.0_01061.1_g00017.1, Rsa1.0_01091.1_g00001.1, Rsa1.0_01121.1_g00004.1, Rsa1.0_01121.1_g00005.1, Rsa1.0_01157.1_g00007.1, Rsa1.0_01183.1_g00003.1, Rsa1.0_01203.1_g00001.1, Rsa1.0_01451.1_g00004.1, Rsa1.0_01452.1_g00012.1, Rsa1.0_01468.1_g00003.1, Rsa1.0_01468.1_g00004.1, Rsa1.0_01481.1_g00003.1, Rsa1.0_01628.1_g00007.1, Rsa1.0_01662.1_g00004.1, Rsa1.0_01669.1_g00003.1, Rsa1.0_01774.1_g00003.1, Rsa1.0_01876.1_g00001.1,
Rsa1.0_02130.1_g00003.1, Rsa1.0_02157.1_g00008.1, Rsa1.0_02283.1_g00001.1, Rsa1.0_02288.1_g00009.1, Rsa1.0_02294.1_g00006.1, Rsa1.0_02353.1_g00002.1, Rsa1.0_02375.1_g00005.1, Rsa1.0_02405.1_g00001.1, Rsa1.0_02406.1_g00003.1, Rsa1.0_02406.1_g00008.1, Rsa1.0_02493.1_g00003.1, Rsa1.0_02504.1_g00006.1, Rsa1.0_02527.1_g00002.1, Rsa1.0_02529.1_g00002.1, Rsa1.0_02723.1_g00003.1, Rsa1.0_02807.1_g00003.1, Rsa1.0_02867.1_g00003.1, Rsa1.0_02935.1_g00002.1, Rsa1.0_02983.1_g00002.1, Rsa1.0_03321.1_g00005.1, Rsa1.0_03689.1_g00003.1, Rsa1.0_03762.1_g00004.1, Rsa1.0_03876.1_g00002.1, Rsa1.0_04111.1_g00003.1, Rsa1.0_04499.1_g00001.1,
Rsa1.0_04556.1_g00003.1, Rsa1.0_04556.1_g00004.1, Rsa1.0_05199.1_g00001.1, Rsa1.0_05820.1_g00002.1, Rsa1.0_05943.1_g00002.1, Rsa1.0_05954.1_g00002.1, Rsa1.0_05977.1_g00002.1, Rsa1.0_06369.1_g00001.1, Rsa1.0_06652.1_g00001.1

Regulon: Rsa1.0_00326.1_g00023.1 targets
